# Flagellar assembly - Staphylococcus hyicus
KEGG pathway shu02040
Organism: Staphylococcus hyicus (Prokaryotes > Bacteria > Bacilli > Staphylococcus)
Derived from the reference map by orthology, which does not show that the pathway is active here.
Only part of this genome's gene assignments is listed here.
Class: Cellular Processes > Cell motility

[Genes]
* sigA (SHYC_06740): RNA polymerase primary sigma factor [K03086]
